Ether lipid biosynthesis in Gopherus agassizii

Class: Glycerolipid metabolism. Proteins placed by automatic annotation (unreviewed entries).

Member: alkylglycerone-phosphate synthase (EC 2.5.1.26). Genes: ENSGAGG00000018471.1 (A0A452IBY5)
  a long chain fatty alcohol + a 1-acylglycerone 3-phosphate = a 1-O-alkylglycerone 3-phosphate + a long-chain fatty acid + H(+) [RHEA:36171]
  1-hexadecanoylglycerone 3-phosphate + a long-chain fatty acid = a 1-acylglycerone 3-phosphate + hexadecanoate [RHEA:40727]
  1-hexadecanoylglycerone 3-phosphate + hexadecan-1-ol = 1-O-hexadecylglycerone 3-phosphate + hexadecanoate + H(+) [RHEA:40659]
